A KEGG organism pathway
Organism: Candidatus Sulfidibacterium hydrothermale (Prokaryotes > Bacteria > Bacteroidota > Sulfidibacterium)
The steps and any description are KEGG's general ones. This genome's genes are matched to them by orthology.

## Genes
- mutS (LA303_04430): DNA mismatch repair protein MutS [K03555]
- LA303_10815: Smr/MutS family protein [K07456]
- LA303_10825: Smr/MutS family protein [K07456]
- LA303_10835: Smr/MutS family protein [K07456]
- mutL (LA303_06405): DNA mismatch repair endonuclease MutL [K03572]
- LA303_04615: UvrD-helicase domain-containing protein [K03657; EC 5.6.2.4]
- xseA (LA303_02590): exodeoxyribonuclease VII large subunit [K03601; EC 3.1.11.6]
- xseB (LA303_02595): exodeoxyribonuclease VII small subunit [K03602; EC 3.1.11.6]
- recJ (LA303_00735): single-stranded-DNA-specific exonuclease RecJ [K07462; EC 3.1.-.-]
- ssb (LA303_02200): single-stranded DNA-binding protein [K03111]
- ssb (LA303_02375): single-stranded DNA-binding protein [K03111]
- dnaE (LA303_07680): DNA polymerase III subunit alpha [K02337; EC 2.7.7.7]
- dnaN (LA303_05065): DNA polymerase III subunit beta [K02338; EC 2.7.7.7]
- LA303_10855: DNA polymerase III subunit gamma/tau [K02343; EC 2.7.7.7]
- holA (LA303_02295): DNA polymerase III subunit delta [K02340; EC 2.7.7.7]
- LA303_04895: hypothetical protein [K02341; EC 2.7.7.7]
- LA303_04035: 3'-5' exoribonuclease [K02342; EC 2.7.7.7]
- LA303_09465: 3'-5' exonuclease [K02342; EC 2.7.7.7]
- ligA (LA303_04030): NAD-dependent DNA ligase LigA [K01972; EC 6.5.1.2]
- LA303_07820: DNA adenine methylase [K06223; EC 2.1.1.72]
- LA303_08070: DNA adenine methylase [K06223; EC 2.1.1.72]

Name of this pathway: Mismatch repair - Candidatus Sulfidibacterium hydrothermale
KEGG pathway shyr03430
Class: Genetic Information Processing > Replication and repair

DNA mismatch repair (MMR) is a highly conserved biological pathway that plays a key role in maintaining genomic stability. MMR corrects DNA mismatches generated during DNA replication, thereby preventing mutations from becoming permanent in dividing cells. MMR also suppresses homologous recombination and was recently shown to play a role in DNA damage signaling. Defects in MMR are associated with genome-wide instability, predisposition to certain types of cancer including HNPCC, resistance to certain chemotherapeutic agents, and abnormalities in meiosis and sterility in mammalian systems. The Escherichia coli MMR pathway has been extensively studied and is well characterized. In E. coli, the mismatch-activated MutS-MutL-ATP complex licenses MutH to incise the nearest unmethylated GATC sequence. UvrD and an exonuclease generate a gap. This gap is filled by pol III and DNA ligase. The GATC sites are then methylated by Dam. Several human MMR proteins have been identified based on their homology to E. coli MMR proteins. These include human homologs of MutS and MutL. Although E. coli MutS and MutL proteins are homodimers, human MutS and MutL homologs are heterodimers. The role of hemimethylated dGATC sites as a signal for strand discrimination is not conserved from E. coli to human. Human MMR is presumed to be nick-directed in vivo, and is thought to discriminate daughter and template strands using a strand-specific nick.
